Protein homeostasis > autophagy > phagophore expansion > ATG8-phosphatidylethanolamine conjugation system
Physcomitrium patens, MapMan bin assignment (MapMan store resource 542)

Identifier: 19.3.3.4
Parent bin: Protein homeostasis > autophagy > phagophore expansion
Child terms with annotated genes: Protein homeostasis > autophagy > phagophore expansion > ATG8-phosphatidylethanolamine conjugation system > ubiquitin-fold protein (ATG8) (7); Protein homeostasis > autophagy > phagophore expansion > ATG8-phosphatidylethanolamine conjugation system > ATG8-maturation peptidase (ATG4) (2); Protein homeostasis > autophagy > phagophore expansion > ATG8-phosphatidylethanolamine conjugation system > ATG8-conjugation E2 protein (ATG3) (1)

Protein homeostasis > autophagy > phagophore expansion > ATG8-phosphatidylethanolamine conjugation system > ubiquitin-fold protein (ATG8) (7):
- pp3c17_5780v3.1
- pp3c14_15040v3.1
- pp3c1_32190v3.1
- pp3c14_15110v3.1
- pp3c14_15141v3.1
- pp3c14_15140v3.1
- pp3c1_32170v3.1

Protein homeostasis > autophagy > phagophore expansion > ATG8-phosphatidylethanolamine conjugation system > ATG8-maturation peptidase (ATG4) (2):
- pp3c11_22820v3.1
- pp3c7_280v3.1

Protein homeostasis > autophagy > phagophore expansion > ATG8-phosphatidylethanolamine conjugation system > ATG8-conjugation E2 protein (ATG3) (1):
- pp3c8_11900v3.1
